EPHA3
Organism: Bos taurus

Ligands in cell-cell communication lists:
- ADAM10 (Disintegrin and metalloproteinase domain-containing protein 10): listed by ConnectomeDB2025; inferred from the human pair; PMID 16239146, 19823572
- EFNA1 (Ephrin-A1): listed by ConnectomeDB2025; inferred from the human pair; PMID 22568954
- EFNA2: listed by ConnectomeDB2025; inferred from the human pair; PMID 22568954, 9751130
- EFNA3: listed by ConnectomeDB2025; inferred from the human pair; PMID 22568954, 24348920
- EFNA4: listed by ConnectomeDB2025; inferred from the human pair; PMID 22568954, 8755474
- EFNA5: listed by ConnectomeDB2025; inferred from the human pair; PMID 20697431, 22568954, 25993310, 9245480, 9751130
- EFNB2: listed by ConnectomeDB2025; inferred from the human pair; PMID 8559144